Folate transport and metabolism - Actinomyces timonensis
KEGG pathway atin04981
Organism: Actinomyces timonensis (Prokaryotes > Bacteria > Actinomycetota > Actinomyces)
Genes are placed on KEGG's reference pathway by orthology. The organism may not use every step.
Only part of this genome's gene assignments is listed here.
Class: Organismal Systems > Digestive system

## Genes
* mmuM (ABXS69_07765): homocysteine S-methyltransferase [K00547; EC 2.1.1.10]
